# Cell cycle - yeast - Pichia kudriavzevii
KEGG pathway pkz04111
Organism: Pichia kudriavzevii (Eukaryotes > Fungi > Ascomycetes > Pichiomycetes)
Genes are placed on KEGG's reference pathway by orthology. The organism may not use every step.
Class: Cellular Processes > Cell growth and death

Mitotic cell cycle progression is accomplished through a reproducible sequence of events, DNA replication (S phase) and mitosis (M phase) separated temporally by gaps (G1 and G2 phases). G1, S, and G2 phases are collectively known as interphase. In yeast Cdc28 is the catalytic subunit of the cyclin-dependent kinase (CDK). At G1 phase Cdc28 associates with G1-cyclins Cln1 to Cln3, while B-type cyclins Clb1 to Clb6 regulate Cdc28 during S, G2, and M phases. Cln3/Cdc28 activity is required for cells to pass through 'start', the commitment point in G1. When Cln3/Cdc28 accumulates more than a certain threshold, SBF (Swi4/Swi6) and MBF (Mbp1/Swi6) are activated, promoting transcription of Cln1, Cln2, and other genes required for S-phase progression. Cln1 and Cln2 interacting with Cdc28 promote activation of B-type cyclin associated CDK, which drives DNA replication and entry into mitosis. Specifically, Cdc28 association with Clb2 and Clb1 promotes entry into mitosis. Cells suffering from DNA damage, spindle misorientation, or spindle assembly defect do not undergo the metaphase-anaphase transition for chromosome segregation and fail to exit from mitosis. The spindle assembly checkpoint activates Mad2, which in turn prevents chromosome segregation by inhibiting degradation of the securin Pds1. Moreover, Pds1 is phosphorylated and stabilized in response to DNA damage in a Chk1-dependent manner. The spindle checkpoint is also involved in the Cdc14 release from the nucleolus. Cdc14 dephosphorylates Swi5, Sic1, and Cdh1, leading to inhibition of Cdc28 and degradation of cyclin required for mitotic exit.

Interactions and regulation (reference wiring, genes placed by orthology):
  Key: -> activation, -| inhibition, => induced expression, =| repressed expression, --- binding, -+- dissociation, ..> indirect effect, -/- lost interaction, ... state change.
  the complex of C5L36_0D03820 [DDC1] + C5L36_0D02040 [MEC3] --- C5L36_0B10530 [HRAD17]
  the complex of C5L36_0D03820 [DDC1] + C5L36_0D02040 [MEC3] -> C5L36_0A03060 [MEC1]
  C5L36_0B10530 [HRAD17] -> C5L36_0A03060 [MEC1]
  C5L36_0D06250 [MCM1] => C5L36_0C05530 [CLN3]
  C5L36_0D06250 [MCM1] --- C5L36_0C07770 [YOX1]
  C5L36_0C07770 [YOX1] =| C5L36_0C05530 [CLN3]
  C5L36_0A05130 [ERK]/C5L36_0C10180 [ERK] -> C5L36_0A09690 [FAR1] (phosphorylation)
  C5L36_0A09690 [FAR1] -| C5L36_0E00570 [CDC28]
  C5L36_0E00570 [CDC28] -> C5L36_0A02090 [SWI6] (phosphorylation)
  C5L36_0E00570 [CDC28] -| C5L36_0C02370 [WHI5] (phosphorylation)
  C5L36_0C02370 [WHI5] -| the complex of C5L36_0A02090 [SWI6] + C5L36_0E03830 [SWI4]; the complex of C5L36_0A02090 [SWI6] + C5L36_0D05540 [MBP1]
  the complex of C5L36_0A02090 [SWI6] + C5L36_0E03830 [SWI4] =| C5L36_0C07770 [YOX1]
  the complex of C5L36_0B08910 [SKP1]/C5L36_0D05680 [CUL1]/C5L36_0C07065 [RBX1] + C5L36_0D00770 [CDC4] -| C5L36_0A09690 [FAR1]; C5L36_0C04180 [CDC6] (ubiquitination)
  C5L36_0C04180 [CDC6] --- C5L36_0A04380 [ORC1] group (C5L36_0A04380 [ORC1], C5L36_0B04510 [ORC2], C5L36_0A07790 [ORC3], C5L36_0B09730 [ORC4], C5L36_0C04770 [ORC5], C5L36_0E00930 [ORC6])
  C5L36_0A04380 [ORC1] group --- C5L36_0A02870 [MCM5] group (C5L36_0A02870 [MCM5], C5L36_0B09900 [MCM7], C5L36_0B08010 [MCM4], C5L36_0A00940 [MCM2], C5L36_0D04140 [MCM3], C5L36_0B02090 [MCM6])
  C5L36_0C11130 [BUB1] -> C5L36_0A07570 [CDC20] (phosphorylation)
  the complex of C5L36_0A13030 [MAD2] + C5L36_0A07570 [CDC20] -> the complex of C5L36_0A13030 [MAD2] + C5L36_0A07570 [CDC20]
  the complex of C5L36_0A13030 [MAD2] + C5L36_0A07570 [CDC20] -| the complex of C5L36_0C06370 [APC1] group (C5L36_0C06370 [APC1], C5L36_0A01700 [APC2], C5L36_0B08810 [APC3], C5L36_0C00760 [APC4], C5L36_0B11500 [APC5], C5L36_0C04450 [APC6], C5L36_0C00800 [APC8], C5L36_0E03140 [APC10], C5L36_0B07375 [APC11]) + C5L36_0A07570 [CDC20]
  the complex of C5L36_0C06370 [APC1] group + C5L36_0A07570 [CDC20] -| C5L36_0B11490 [CDH1] (ubiquitination)
  the complex of C5L36_0A06100 [LCD1] + C5L36_0A03060 [MEC1] -> C5L36_0A06160 [MRC1]; C5L36_0D00560 [RAD53]; C5L36_0B06200 [CHEK1] (phosphorylation)
  C5L36_0D00560 [RAD53] -> C5L36_0C05680 [CHEK2] (phosphorylation)
  C5L36_0C05680 [CHEK2] -| C5L36_0E03450 [SSN6]; C5L36_0B09780 [TUP1]
  C5L36_0A06160 [MRC1] -> C5L36_0D00560 [RAD53]
  the complex of C5L36_0E00570 [CDC28] + C5L36_0C05530 [CLN3] -> C5L36_0A02090 [SWI6] (phosphorylation)
  the complex of C5L36_0E00570 [CDC28] + C5L36_0C05530 [CLN3] ..> the complex of C5L36_0A00610 [PHO85] + C5L36_0A07210 [PCL1]/C5L36_0C08190 [PCL2_9]
  the complex of C5L36_0E00570 [CDC28] + C5L36_0C05530 [CLN3] -| C5L36_0C02370 [WHI5] (phosphorylation)
  C5L36_0E00570 [CDC28] -> C5L36_0C04180 [CDC6] (phosphorylation)
  C5L36_0B05030 [CAK1] -> the complex of C5L36_0E00570 [CDC28] + C5L36_0E04460 [CLB2] (phosphorylation)
  C5L36_0B12700 [MIH1] -> C5L36_0E00570 [CDC28] (dephosphorylation)
  C5L36_0A03070 [CKS1] --- C5L36_0E00570 [CDC28]
  C5L36_0B04650 [ESP1] -| the complex of C5L36_0A08530 [SMC3] + C5L36_0B05940 [SMC1] + C5L36_0B09290 [SCC1] + C5L36_0B08700 [STAG1_2]
  C5L36_0C05810 [CDC5] -| the complex of C5L36_0E00760 [BFA1] + C5L36_0C01430 [BUB2] (phosphorylation)
  the complex of C5L36_0E00760 [BFA1] + C5L36_0C01430 [BUB2] -| C5L36_0A04370 [TEM1]
  C5L36_0E03220 [LTE1] -> C5L36_0A04370 [TEM1]
  C5L36_0C10490 [PHO81] -| C5L36_0A00610 [PHO85]
  C5L36_0C10490 [PHO81] is linked to Orthophosphate (relation type not given)
  C5L36_0B01640 [CDC45] --- C5L36_0A02870 [MCM5] group
  the complex of C5L36_0D04960 [DBF4] + C5L36_0B01400 [CDC7] -> C5L36_0A02870 [MCM5] group (phosphorylation)
  the complex of C5L36_0B08910 [SKP1]/C5L36_0D05680 [CUL1]/C5L36_0C07065 [RBX1] + C5L36_0D04290 [MET30] -| C5L36_0C10270 [SWE1] (ubiquitination)
  C5L36_0C10270 [SWE1] -| the complex of C5L36_0E00570 [CDC28] + C5L36_0E04460 [CLB2] (phosphorylation)
  C5L36_0A03080 [PRMT5] -| C5L36_0C10270 [SWE1] (phosphorylation)
  C5L36_0A09770 [GIN4] -| C5L36_0C10270 [SWE1] (phosphorylation)
  the complex of C5L36_0C06370 [APC1] group + C5L36_0B11490 [CDH1] -| C5L36_0C05810 [CDC5]; C5L36_0E04460 [CLB2] (ubiquitination)
  C5L36_0C05810 [CDC5] -| C5L36_0C10270 [SWE1] (phosphorylation)
  the complex of C5L36_0A08020 [DBF2] + C5L36_0B00300 [MOB1] -> C5L36_0B04490 [CDC14] (phosphorylation)
  C5L36_0B04490 [CDC14] -> C5L36_0B11490 [CDH1] (dephosphorylation)

Genes:
  C5L36_0C05530: uncharacterized protein [K06646]
  C5L36_0E00570: uncharacterized protein [K04563; EC 2.7.11.22]
  C5L36_0E03830: uncharacterized protein [K06649]
  C5L36_0A02090: uncharacterized protein [K06648]
  C5L36_0D05540: uncharacterized protein [K06647]
  C5L36_0C04180: uncharacterized protein [K02213]
  C5L36_0A04380: uncharacterized protein [K02603]
  C5L36_0B04510: uncharacterized protein [K02604]
  C5L36_0A07790: uncharacterized protein [K02605]
  C5L36_0B09730: uncharacterized protein [K02606]
  C5L36_0C04770: uncharacterized protein [K02607]
  C5L36_0E00930: uncharacterized protein [K02608]
  C5L36_0A00940: uncharacterized protein [K02540; EC 5.6.2.3]
  C5L36_0D04140: uncharacterized protein [K02541; EC 5.6.2.3]
  C5L36_0B08010: uncharacterized protein [K02212; EC 5.6.2.3]
  C5L36_0A02870: uncharacterized protein [K02209; EC 5.6.2.3]
  C5L36_0B02090: uncharacterized protein [K02542; EC 5.6.2.3]
  C5L36_0B09900: uncharacterized protein [K02210; EC 5.6.2.3]
  C5L36_0B01400: uncharacterized protein [K02214; EC 2.7.11.1]
  C5L36_0D04960: uncharacterized protein [K02309]
  C5L36_0B01640: uncharacterized protein [K06628]
  C5L36_0D06250: uncharacterized protein [K12412]
  C5L36_0C07770: uncharacterized protein [K12411]
  C5L36_0C02370: uncharacterized protein [K12413]
  C5L36_0A05130: uncharacterized protein [K04371; EC 2.7.11.24]
  C5L36_0C10180: uncharacterized protein [K04371; EC 2.7.11.24]
  C5L36_0A09690: uncharacterized protein [K06652]
  C5L36_0C06370: uncharacterized protein [K03348]
  C5L36_0A01700: uncharacterized protein [K03349]
  C5L36_0B08810: uncharacterized protein [K03350]
  C5L36_0C00760: uncharacterized protein [K03351]
  C5L36_0B11500: uncharacterized protein [K03352]
  C5L36_0C04450: uncharacterized protein [K03353]
  C5L36_0C00800: uncharacterized protein [K03355]
  C5L36_0E03140: uncharacterized protein [K03357]
  C5L36_0B07375: uncharacterized protein [K03358]
  C5L36_0A07570: uncharacterized protein [K03363]
  C5L36_0B08910: uncharacterized protein [K03094]
  C5L36_0D05680: uncharacterized protein [K03347]
  C5L36_0C07065: uncharacterized protein [K03868; EC 2.3.2.32]
  C5L36_0A06550: uncharacterized protein [K03360]
  C5L36_0D00770: uncharacterized protein [K03361]
  C5L36_0A07210: uncharacterized protein [K06656]
  C5L36_0C08190: uncharacterized protein [K06657]
  C5L36_0A00610: uncharacterized protein [K06655; EC 2.7.11.22]
  C5L36_0C10490: uncharacterized protein [K06653]
  C5L36_0A08870: uncharacterized protein [K02646]
  C5L36_0E02030: uncharacterized protein [K06659]
  C5L36_0E01310: uncharacterized protein [K08866; EC 2.7.12.1]
  C5L36_0A13030: uncharacterized protein [K02537]
  C5L36_0C11130: uncharacterized protein [K02178; EC 2.7.11.1]
  C5L36_0B06200: uncharacterized protein [K02216; EC 2.7.11.1]
  C5L36_0B04650: uncharacterized protein [K02365; EC 3.4.22.49]
  C5L36_0B06060: uncharacterized protein [K04354]
  C5L36_0D05640: uncharacterized protein [K04382; EC 3.1.3.16]
  C5L36_0B00320: uncharacterized protein [K03456]
  C5L36_0C05810: uncharacterized protein [K06660; EC 2.7.11.21]
  C5L36_0E00760: uncharacterized protein [K02181]
  C5L36_0C01430: uncharacterized protein [K02179]
  C5L36_0E03220: uncharacterized protein [K06681]
  C5L36_0A04370: uncharacterized protein [K06682]
  C5L36_0A08020: uncharacterized protein [K06684; EC 2.7.11.-]
  C5L36_0B00300: uncharacterized protein [K06685]
  C5L36_0B04490: uncharacterized protein [K06639; EC 3.1.3.16, 3.1.3.48]
  C5L36_0B11490: uncharacterized protein [K03364]
  C5L36_0E04460: uncharacterized protein [K23469]
  C5L36_0B12700: uncharacterized protein [K02555; EC 3.1.3.48]
  C5L36_0B05030: uncharacterized protein [K06667; EC 2.7.11.22]
  C5L36_0A03070: uncharacterized protein [K02219]
  C5L36_0C10270: uncharacterized protein [K03114; EC 2.7.11.1]
  C5L36_0D04290: uncharacterized protein [K10259]
  C5L36_0A03080: uncharacterized protein [K02516; EC 2.1.1.320]
  C5L36_0A09770: uncharacterized protein [K06668; EC 2.7.11.-]
  C5L36_0D02040: uncharacterized protein [K02544]
  C5L36_0D03820: uncharacterized protein [K06663]
  C5L36_0B10530: uncharacterized protein [K06662]
  C5L36_0A03060: uncharacterized protein [K02543]
  C5L36_0A06100: uncharacterized protein [K12578]
  C5L36_0A06160: uncharacterized protein [K11272]
  C5L36_0D00560: uncharacterized protein [K02831; EC 2.7.11.-]
  C5L36_0C05680: uncharacterized protein [K06641; EC 2.7.11.1]
  C5L36_0E03450: uncharacterized protein [K06665]
  C5L36_0B09780: uncharacterized protein [K06666]
  C5L36_0B05940: uncharacterized protein [K06636]
  C5L36_0A08530: uncharacterized protein [K06669]
  C5L36_0B09290: uncharacterized protein [K06670]
  C5L36_0B08700: uncharacterized protein [K06671]
  C5L36_0B03260: uncharacterized protein [K06672]
  C5L36_0D03830: uncharacterized protein [K06674]
  C5L36_0D02010: uncharacterized protein [K06675]
  C5L36_0B05990: uncharacterized protein [K06676]
  C5L36_0B06030: uncharacterized protein [K06676]
  C5L36_0C00340: uncharacterized protein [K06677]
  C5L36_0C01580: uncharacterized protein [K06678]
